Adenosylcobalamin biosynthesis in Chitinivorax tropicus

Class: Cofactor biosynthesis. Proteins placed by automatic annotation (unreviewed entries).

Sub-pathway: precorrin-2 from uroporphyrinogen III
Step 1 of 1: uroporphyrinogen-III C-methyltransferase (EC 2.1.1.107); precorrin-2 dehydrogenase (EC 1.3.1.76); sirohydrochlorin ferrochelatase (EC 4.99.1.4). Genes: cysG (HNQ59_002024, A0A840MU80)
  uroporphyrinogen III + 2 S-adenosyl-L-methionine = precorrin-2 + 2 S-adenosyl-L-homocysteine + H(+) [RHEA:32459]
  precorrin-2 + NAD(+) = sirohydrochlorin + NADH + 2 H(+) [RHEA:15613]
  siroheme + 2 H(+) = sirohydrochlorin + Fe(2+) [RHEA:24360]

Not placed at a step:
Other members. Genes: cobD (HNQ59_002349, A0A840MV48)
